Pathway: Pinene, camphor and geraniol degradation - Pseudomonas asgharzadehiana
KEGG pathway pasg00907
Organism: Pseudomonas asgharzadehiana (Prokaryotes > Bacteria > other Gammaproteobacteria > Pseudomonas)
Derived from the reference map by orthology, which does not show that the pathway is active here.
Class: Metabolism > Metabolism of terpenoids and polyketides

Reactions:
- Geranoyl-CoA => 3-(4-Methylpent-3-en-1-yl)pent-2-enedioyl-CoA. ATP + Geranoyl-CoA + HCO3- <=> ADP + Orthophosphate + 3-(4-Methylpent-3-en-1-yl)pent-2-enedioyl-CoA (R03494, EC 6.4.1.5). Catalysed by geranyl-CoA carboxylase alpha subunit: KSS96_20315; geranyl-CoA carboxylase beta subunit: atuC (KSS96_20300).
- 3-(4-Methylpent-3-en-1-yl)pent-2-enedioyl-CoA => 3-Hydroxy-3-(4-methylpent-3-en-1-yl)glutaryl-CoA. 3-Hydroxy-3-(4-methylpent-3-en-1-yl)glutaryl-CoA <=> 3-(4-Methylpent-3-en-1-yl)pent-2-enedioyl-CoA + H2O (R03493, EC 4.2.1.57). Catalysed by isohexenylglutaconyl-CoA hydratase: KSS96_20310.
- 3-Hydroxy-3-(4-methylpent-3-en-1-yl)glutaryl-CoA => 7-Methyl-3-oxo-6-octenoyl-CoA. 3-Hydroxy-3-(4-methylpent-3-en-1-yl)glutaryl-CoA <=> 7-Methyl-3-oxo-6-octenoyl-CoA + Acetate (R08090, EC 4.1.3.4). Catalysed by hydroxymethylglutaryl-CoA lyase: KSS96_18125, KSS96_07850.
- 7-Methyl-3-oxo-6-octenoyl-CoA => 5-Methylhex-4-enoyl-CoA. 7-Methyl-3-oxo-6-octenoyl-CoA + CoA <=> 5-Methylhex-4-enoyl-CoA + Acetyl-CoA (R08091, EC 2.3.1.16). Catalysed by acetyl-CoA acyltransferase: KSS96_19935, fadA (KSS96_08400).
- (2E)-5-Methylhexa-2,4-dienoyl-CoA => 3-Hydroxy-5-methylhex-4-enoyl-CoA. (2E)-5-Methylhexa-2,4-dienoyl-CoA + H2O <=> 3-Hydroxy-5-methylhex-4-enoyl-CoA (R08093, EC 4.2.1.17). Catalysed by enoyl-CoA hydratase: KSS96_15185, KSS96_11070; 3-hydroxyacyl-CoA dehydrogenase / enoyl-CoA hydratase / 3-hydroxybutyryl-CoA epimerase: KSS96_21540; 3-hydroxyacyl-CoA dehydrogenase / enoyl-CoA hydratase / 3-hydroxybutyryl-CoA epimerase / enoyl-CoA isomerase: fadB (KSS96_08395).
- 3-Hydroxy-5-methylhex-4-enoyl-CoA => 5-Methyl-3-oxo-4-hexenoyl-CoA. 3-Hydroxy-5-methylhex-4-enoyl-CoA + NAD+ <=> 5-Methyl-3-oxo-4-hexenoyl-CoA + NADH + H+ (R08094, EC 1.1.1.35). Catalysed by 3-hydroxyacyl-CoA dehydrogenase / enoyl-CoA hydratase / 3-hydroxybutyryl-CoA epimerase: KSS96_21540; 3-hydroxyacyl-CoA dehydrogenase / enoyl-CoA hydratase / 3-hydroxybutyryl-CoA epimerase / enoyl-CoA isomerase: fadB.
- 5-Methyl-3-oxo-4-hexenoyl-CoA => 3-Methylcrotonyl-CoA. 5-Methyl-3-oxo-4-hexenoyl-CoA + CoA <=> 3-Methylcrotonyl-CoA + Acetyl-CoA (R08095, EC 2.3.1.16). Catalysed by acetyl-CoA acyltransferase: KSS96_19935, fadA.
- cis-2-Methyl-5-isopropylhexa-2,5-dienoyl-CoA => 3-Hydroxy-2,6-dimethyl-5-methylene-heptanoyl-CoA. cis-2-Methyl-5-isopropylhexa-2,5-dienoyl-CoA + H2O <=> 3-Hydroxy-2,6-dimethyl-5-methylene-heptanoyl-CoA (R06411, EC 4.2.1.17). Catalysed by enoyl-CoA hydratase: KSS96_15185, KSS96_11070; 3-hydroxyacyl-CoA dehydrogenase / enoyl-CoA hydratase / 3-hydroxybutyryl-CoA epimerase: KSS96_21540; 3-hydroxyacyl-CoA dehydrogenase / enoyl-CoA hydratase / 3-hydroxybutyryl-CoA epimerase / enoyl-CoA isomerase: fadB.
- trans-2-Methyl-5-isopropylhexa-2,5-dienoyl-CoA => 3-Hydroxy-2,6-dimethyl-5-methylene-heptanoyl-CoA. trans-2-Methyl-5-isopropylhexa-2,5-dienoyl-CoA + H2O <=> 3-Hydroxy-2,6-dimethyl-5-methylene-heptanoyl-CoA (R06412, EC 4.2.1.17). Catalysed by enoyl-CoA hydratase: KSS96_15185, KSS96_11070; 3-hydroxyacyl-CoA dehydrogenase / enoyl-CoA hydratase / 3-hydroxybutyryl-CoA epimerase: KSS96_21540; 3-hydroxyacyl-CoA dehydrogenase / enoyl-CoA hydratase / 3-hydroxybutyryl-CoA epimerase / enoyl-CoA isomerase: fadB.
- Links (R)-(+)-Citronellal and Citronellate. (R)-(+)-Citronellal + NAD+ + H2O <=> Citronellate + NADH + H+ (R08087, EC 1.2.1.-). Catalysed by citronellol/citronellal dehydrogenase: KSS96_20295.
- Citronellate => Citronellyl-CoA. Citronellate + CoA + ATP <=> Citronellyl-CoA + AMP + Diphosphate (R08088, EC 6.2.1.-). Catalysed by citronellyl-CoA synthetase: KSS96_20010.
- Citronellyl-CoA => Geranoyl-CoA. Citronellyl-CoA + Acceptor <=> Geranoyl-CoA + Reduced acceptor (R08089, EC 1.3.99.-). Catalysed by citronellyl-CoA dehydrogenase: atuD (KSS96_20305).
- Links (S)-(-)-Citronellal and Citronellate. (S)-(-)-Citronellal + NAD+ + H2O <=> Citronellate + NADH + H+ (R08096, EC 1.2.1.-). Catalysed by citronellol/citronellal dehydrogenase: KSS96_20295.
- Links beta-Citronellol and (R)-(+)-Citronellal. beta-Citronellol + NAD+ <=> (R)-(+)-Citronellal + NADH + H+ (R10125, EC 1.1.1.-). Catalysed by citronellol/citronellal dehydrogenase: KSS96_20295.
- Links (-)-Citronellol and (S)-(-)-Citronellal. (-)-Citronellol + NAD+ <=> (S)-(-)-Citronellal + NADH + H+ (R10126, EC 1.1.1.-). Catalysed by citronellol/citronellal dehydrogenase: KSS96_20295.
